# Lipid metabolism > fatty acid biosynthesis > mitochondrial fatty acid synthase (mtFAS) system > enoyl-ACP reductase (mtER)

Organism: Zostera marina
Source: MapMan bin assignment (PLAZA 5.0)

Genes assigned to this bin (1):
- Zosma02g00710

Identifier: 5.1.5.7
Parent bin: Lipid metabolism > fatty acid biosynthesis > mitochondrial fatty acid synthase (mtFAS) system
